2382163.3 (emmamglass/ProbioticsAndWomensHealth): Vitamin B6 metabolism
Organism: Streptococcus koreensis
7 reactions and 4 genes.
The model file names no subsystems; reactions are grouped by the subsystem or pathway that their identifiers have in BiGG, VMH, KEGG or MetaCyc, so a group may be only a fragment of its pathway.
Gene identifiers with a prefix, such as rhj:HZY79_12550, appear to be sequence matches in KEGG and can belong to other species.

1. NAD-dependent threonine 4-phosphate dehydrogenase (rxn03951_c), EC 1.1.1.262
   4-(Phosphonooxy)-threonine + NAD <=> 2-Amino-3-oxo-4-phosphonooxybutyrate + NADH + H+  (cytosol)
   Genes: rhj:HZY79_12550

2. rxn05116 (rxn05116_c)
   H+ + 2-Amino-3-oxo-4-phosphonooxybutyrate => 3-Amino-2-oxopropyl phosphate + CO2  (cytosol)
   Genes: rhj:HZY79_12550

3. 2.7.1.35 (Plastidal) (rxn38692_c), EC 2.7.1.-
   Pyridoxol + ATP <=> Pyridoxine phosphate + ADP + H+  (cytosol)
   Genes: ski:D7D50_01425

4. 2.7.1.35 (Plastidal) (rxn38694_c)
   PM + ATP <=> Pyridoxamine phosphate + ADP + H+  (cytosol)
   Genes: ski:D7D50_01425

5. PYRIDOXINE-4-DEHYDROGENASE-RXN (rxn38275_c), EC 1.1.1.65
   NADP + Pyridoxol <=> NADPH + H+ + Pyridoxal  (cytosol)
   Genes: riv:Riv7116_4829

6. Rxnbwi-11.D (rxn38691_c), EC 2.7.1.35
   Pyridoxal + ATP <=> Pyridoxal phosphate + ADP + H+  (cytosol)
   Genes: ski:D7D50_01425

7. O-Phospho-4-hydroxy-L-threonine phospho-lyase (adding water) (rxn03446_c), EC 4.2.3.1
   H2O + 4-(Phosphonooxy)-threonine => 4-Hydroxy-L-threonine + Phosphate  (cytosol)
   Genes: ski:D7D50_02525

Genes: rhj:HZY79_12550, ski:D7D50_01425, riv:Riv7116_4829, ski:D7D50_02525